Organism: Alternaria arborescens. Proteins placed by automatic annotation (unreviewed entries).

Other members. Genes: AA0113_g5631 (A0A4Q4S4X6)

Pathway: N-glycan degradation (glycan metabolism) in Alternaria arborescens.
